Clusters of the STRING functional association network
Organism: Sutcliffiella horikoshii

Mixed, incl. Antioxidant, and Citrate transporter: GCA_001636495_00399, FZC76_06715, gntK, FZC76_15780, FZC76_02500, FZC76_03210
Aldo-keto reductase, and Aminobenzoate degradation: FZC76_15895, FZC76_15910, FZC76_11285, FZC76_18335, FZC76_13335
Mixed, incl. Large ribosomal subunit rRNA binding, and Elongation Factor G, domain II: fusA, rpsG, rplL, rplJ, rplA, rplK
Mixed, incl. Fructose-bisphosphate aldolase activity, and FGGY family of carbohydrate kinases, C-terminal domain: GCA_001636495_00920, GCA_001636495_00921, GCA_001636495_00922, GCA_001636495_00924, GCA_001636495_00925
Mixed, incl. Binding-protein-dependent transport system inner membrane component, and Bacterial extracellular solute-binding protein: GCA_001636495_00239, GCA_001636495_00240, GCA_001636495_00241, GCA_001636495_00242, GCA_001636495_00702, GCA_001636495_00703, GCA_001636495_00704, GCA_001636495_00917, GCA_001636495_00918, GCA_001636495_00960, GCA_001636495_00961, GCA_001636495_00962, GCA_001636495_00963, GCA_001636495_00964, GCA_001636495_00965, GCA_001636495_00966, galE, FZC76_06125, FZC76_06130, FZC76_06135, FZC76_15510, FZC76_15515, FZC76_15520, FZC76_15525, FZC76_15530, FZC76_15535, FZC76_15540, FZC76_15545, bglX, GCA_001636495_01193, FZC76_15560, FZC76_15615, FZC76_16410, FZC76_16415, FZC76_16420, GCA_001636495_01505, GCA_001636495_01506, GCA_001636495_01507, GCA_001636495_01508, GCA_001636495_02397, GCA_001636495_02398, GCA_001636495_02399, GCA_001636495_02400, GCA_001636495_02401, GCA_001636495_02402, GCA_001636495_02403, GCA_001636495_02404, GCA_001636495_02405, GCA_001636495_02406, FZC76_03600, FZC76_03605, FZC76_03610, FZC76_03615, FZC76_03620, FZC76_17440, FZC76_17435, FZC76_17430, FZC76_17425, ugpC, GCA_001636495_04302
Mixed, incl. Carbohydrate transport, and ABC-type maltose transporter activity: GCA_001636495_00702, GCA_001636495_00703, GCA_001636495_00704, GCA_001636495_00917, GCA_001636495_00918, GCA_001636495_00960, GCA_001636495_00961, GCA_001636495_00962, GCA_001636495_00963, GCA_001636495_00964, GCA_001636495_00965, GCA_001636495_00966, FZC76_06125, FZC76_06130, FZC76_06135, FZC76_15510, FZC76_15515, FZC76_15520, FZC76_15525, FZC76_15530, FZC76_15535, FZC76_15540, FZC76_15545, bglX, GCA_001636495_01193, FZC76_15560, FZC76_15615, FZC76_16410, FZC76_16415, FZC76_16420, GCA_001636495_01505, GCA_001636495_01506, GCA_001636495_01507, GCA_001636495_01508, FZC76_03600, FZC76_03605, FZC76_03610, FZC76_03615, FZC76_03620, FZC76_17440, FZC76_17435, FZC76_17430, FZC76_17425, ugpC, GCA_001636495_04302
Mixed, incl. Carbohydrate transport, and ABC-type maltose transporter activity: GCA_001636495_00702, GCA_001636495_00703, GCA_001636495_00704, GCA_001636495_00960, GCA_001636495_00961, GCA_001636495_00962, GCA_001636495_00963, GCA_001636495_00964, GCA_001636495_00965, GCA_001636495_00966, FZC76_06125, FZC76_06130, FZC76_06135, FZC76_16410, FZC76_16415, FZC76_16420, GCA_001636495_01505, GCA_001636495_01506, GCA_001636495_01507, GCA_001636495_01508, FZC76_03600, FZC76_03605, FZC76_03610, FZC76_03615, FZC76_03620, FZC76_17440, FZC76_17435, FZC76_17430, FZC76_17425, ugpC, GCA_001636495_04302
ABC-type maltose transporter activity, and Carbohydrate transport: GCA_001636495_00702, GCA_001636495_00703, GCA_001636495_00704, FZC76_06125, FZC76_06130, FZC76_06135, FZC76_16410, FZC76_16415, FZC76_16420, GCA_001636495_01505, GCA_001636495_01506, GCA_001636495_01507, GCA_001636495_01508, FZC76_03600, FZC76_03605, FZC76_03610, FZC76_03615, FZC76_03620, FZC76_17440, FZC76_17435, FZC76_17430, FZC76_17425, ugpC, GCA_001636495_04302
Mixed, incl. ABC-type maltose transporter activity, and Bacterial extracellular solute-binding protein: GCA_001636495_00702, GCA_001636495_00703, GCA_001636495_00704, FZC76_06125, FZC76_06130, FZC76_06135, FZC76_16410, FZC76_16415, FZC76_16420, GCA_001636495_01505, GCA_001636495_01506, GCA_001636495_01507, GCA_001636495_01508, FZC76_17440, FZC76_17435, FZC76_17430, FZC76_17425, ugpC, GCA_001636495_04302
Mixed, incl. ABC-type maltose transporter activity, and Bacterial extracellular solute-binding protein: GCA_001636495_00702, GCA_001636495_00703, GCA_001636495_00704, FZC76_06125, FZC76_06130, FZC76_06135, FZC76_16410, FZC76_16415, FZC76_16420, GCA_001636495_01505, GCA_001636495_01506, GCA_001636495_01507, GCA_001636495_01508, ugpC
Enzyme regulator activity, and ABC-type maltose transporter activity: GCA_001636495_00702, GCA_001636495_00703, GCA_001636495_00704, FZC76_06125, FZC76_06130, FZC76_06135
ABC-type maltose transporter activity, and Maltogenic Amylase, C-terminal: FZC76_17440, FZC76_17435, FZC76_17430, FZC76_17425, GCA_001636495_04302
Mixed, incl. Alpha-glucosidase activity, and Bacterial extracellular solute-binding protein: FZC76_03600, FZC76_03605, FZC76_03610, FZC76_03615, FZC76_03620
Mixed, incl. Bacterial extracellular solute-binding protein, and Cache domain: GCA_001636495_00960, GCA_001636495_00961, GCA_001636495_00962, GCA_001636495_00963, GCA_001636495_00964, GCA_001636495_00965, GCA_001636495_00966
Mixed, incl. Glycosyl hydrolase family 3 C-terminal domain, and Bacterial extracellular solute-binding protein: FZC76_15510, FZC76_15515, FZC76_15520, FZC76_15525, FZC76_15530, FZC76_15535, FZC76_15540, FZC76_15545, bglX, GCA_001636495_01193, FZC76_15560, FZC76_15615
ABC-type maltose transporter activity, and Bacterial extracellular solute-binding protein: FZC76_15515, FZC76_15520, FZC76_15525, FZC76_15540, FZC76_15545
Galactose metabolic process, and Aldose 1-epimerase: GCA_001636495_00239, GCA_001636495_00240, GCA_001636495_00241, GCA_001636495_00242, galE, GCA_001636495_02397, GCA_001636495_02398, GCA_001636495_02399, GCA_001636495_02400, GCA_001636495_02401, GCA_001636495_02402, GCA_001636495_02403, GCA_001636495_02404, GCA_001636495_02405, GCA_001636495_02406
Mixed, incl. Galactose metabolic process, and Aldose 1-epimerase: GCA_001636495_02397, GCA_001636495_02398, GCA_001636495_02399, GCA_001636495_02400, GCA_001636495_02401, GCA_001636495_02402, GCA_001636495_02403, GCA_001636495_02404, GCA_001636495_02405, GCA_001636495_02406
Galactose metabolic process: GCA_001636495_02400, GCA_001636495_02401, GCA_001636495_02402, GCA_001636495_02403, GCA_001636495_02405
Galactose metabolic process, and Aldose 1-epimerase: GCA_001636495_00239, GCA_001636495_00240, GCA_001636495_00241, GCA_001636495_00242, galE
Ribosome: rpsR, rplI, rplU, rpmA, rplS
Mixed, incl. Mannosidase activity, and Indole-3-glycerol phosphate synthase: FZC76_06180, nanE, FZC76_06190, FZC76_06200, FZC76_06205, FZC76_06210, FZC76_06215
Mixed, incl. Amino sugar metabolic process, and Helix-turn-helix domain, rpiR family: FZC76_04615, FZC76_04620, GCA_001636495_00705, GCA_001636495_00706, GCA_001636495_00707, GCA_001636495_00915, FZC76_06705, FZC76_16745, GCA_001636495_01374, GCA_001636495_01375, GCA_001636495_01376, GCA_001636495_01377, FZC76_14655, FZC76_14660, nagB, nagA, GCA_001636495_02172, GCA_001636495_02173, GCA_001636495_02175, GCA_001636495_02176, GCA_001636495_02177, GCA_001636495_02178, GCA_001636495_03248, FZC76_02670, GCA_001636495_03250, GCA_001636495_03251, FZC76_02680, FZC76_02685, FZC76_02690, GCA_001636495_03255, GCA_001636495_03256, GCA_001636495_03257, GCA_001636495_03258, GCA_001636495_04120
Mixed, incl. SIS domain, and N-acetylmuramoyl-L-alanine amidase activity: FZC76_04615, FZC76_04620, GCA_001636495_00705, GCA_001636495_00706, GCA_001636495_00707, GCA_001636495_00915, FZC76_06705, FZC76_16745, GCA_001636495_01374, GCA_001636495_01375, GCA_001636495_01376, GCA_001636495_01377, GCA_001636495_03248, FZC76_02670, GCA_001636495_03250, GCA_001636495_03251, FZC76_02680, FZC76_02685, FZC76_02690, GCA_001636495_03255, GCA_001636495_03256, GCA_001636495_03257, GCA_001636495_03258, GCA_001636495_04120
SIS domain, and N-acetylmuramoyl-L-alanine amidase activity: FZC76_04615, FZC76_04620, GCA_001636495_00705, GCA_001636495_00915, FZC76_06705, FZC76_16745, GCA_001636495_01374, GCA_001636495_01375, GCA_001636495_01376, GCA_001636495_01377, GCA_001636495_04120
Peptidoglycan turnover, and Glycosyl hydrolase family 3 N terminal domain: FZC76_04620, GCA_001636495_01375, GCA_001636495_01376, GCA_001636495_01377, GCA_001636495_04120
Mixed, incl. N-acetylglucosamine metabolic process, and SIS domain: FZC76_02680, FZC76_02685, FZC76_02690, GCA_001636495_03255, GCA_001636495_03256, GCA_001636495_03257, GCA_001636495_03258
Mixed, incl. N-acetylglucosamine metabolic process, and SIS domain: FZC76_14655, FZC76_14660, nagB, nagA, GCA_001636495_02172, GCA_001636495_02173
Mixed, incl. Menaquinone metabolic process, and Xenobiotic transport: GCA_001636495_00717, FZC76_16460, menA, menF, menD, GCA_001636495_01433, menB, GCA_001636495_01435, GCA_001636495_01436, namA, FZC76_10785, FZC76_10815, FZC76_10820, FZC76_10825, mtrB, FZC76_11720, menG, hepT, FZC76_19380, GCA_001636495_02902, FZC76_02995, FZC76_03000, FZC76_03005, FZC76_03025, prpE, FZC76_17420, FZC76_17415, FZC76_18290, GCA_001636495_03992, GCA_001636495_03993, GCA_001636495_04044, FZC76_13005, FZC76_13010, FZC76_13015, GCA_001636495_04075, GCA_001636495_04076, GCA_001636495_04079, FZC76_13405, FZC76_13570
Mostly uncharacterized, incl. Xenobiotic transport, and Terpenoid metabolic process: GCA_001636495_00717, FZC76_10815, FZC76_10820, FZC76_10825, FZC76_19380, GCA_001636495_02902, FZC76_03025, prpE, FZC76_17420, FZC76_17415, FZC76_18290, GCA_001636495_03992, GCA_001636495_03993, GCA_001636495_04044, FZC76_13005, FZC76_13010, FZC76_13015, GCA_001636495_04075, GCA_001636495_04076, GCA_001636495_04079, FZC76_13405, FZC76_13570
Mixed, incl. Xenobiotic transport, and Terpenoid metabolic process: GCA_001636495_00717, FZC76_10815, FZC76_10820, FZC76_10825, FZC76_19380, GCA_001636495_02902, FZC76_03025, FZC76_17420, FZC76_17415, FZC76_18290, GCA_001636495_03992, GCA_001636495_03993, GCA_001636495_04044, GCA_001636495_04079, FZC76_13405, FZC76_13570
Mixed, incl. Terpenoid metabolic process, and Cytochrome P450: GCA_001636495_00717, FZC76_10815, FZC76_10820, FZC76_10825, GCA_001636495_02902, FZC76_03025, FZC76_18290, GCA_001636495_04044, GCA_001636495_04079, FZC76_13405, FZC76_13570
Mixed, incl. Fatty acyl-CoA reductase, and Hexose catabolic process: FZC76_03025, FZC76_18290, GCA_001636495_04044, GCA_001636495_04079, FZC76_13570
Xenobiotic transport, and Nucleoside H+ symporter: FZC76_19380, FZC76_17420, FZC76_17415, GCA_001636495_03992, GCA_001636495_03993
Mixed, incl. Nucleotide diphosphatase activity, and Inosine-uridine preferring nucleoside hydrolase: prpE, FZC76_13005, FZC76_13010, FZC76_13015, GCA_001636495_04075, GCA_001636495_04076
L28p-like, and Zinc-binding ribosomal protein: rpmE2, rpsT, rpmG, rpmB, rpmF
Menaquinone metabolic process, and Detoxification: FZC76_16460, menA, menF, menD, GCA_001636495_01433, menB, GCA_001636495_01435, GCA_001636495_01436, namA, FZC76_10785, mtrB, FZC76_11720, menG, hepT, FZC76_02995, FZC76_03000, FZC76_03005
Menaquinone metabolic process, and Polyprenyl synthetase: FZC76_16460, menA, menF, menD, GCA_001636495_01433, menB, GCA_001636495_01435, GCA_001636495_01436, mtrB, FZC76_11720, menG, hepT
Menaquinone metabolic process: menA, menF, menD, GCA_001636495_01433, GCA_001636495_01435, GCA_001636495_01436
Mixed, incl. Detoxification, and Peptidase family S66: namA, FZC76_10785, FZC76_02995, FZC76_03000, FZC76_03005
